# Alanine, aspartate and glutamate metabolism - Oryzomicrobium terrae
KEGG pathway otr00250
Organism: Oryzomicrobium terrae (Prokaryotes > Bacteria > Betaproteobacteria > Oryzomicrobium)
Projected from a reference pathway through KEGG orthologs, so not all of it need apply to this organism.
Only part of this genome's gene assignments is listed here.
Class: Metabolism > Amino acid metabolism

## Reactions
- Succinate semialdehyde => Succinate. Succinate semialdehyde + NAD+ + H2O <=> Succinate + NADH + H+ (R00713, EC 1.2.1.16). Catalysed by succinate-semialdehyde dehydrogenase / glutarate-semialdehyde dehydrogenase: gabD (OTERR_28330).
- Succinate semialdehyde => Succinate. Succinate semialdehyde + NADP+ + H2O <=> Succinate + NADPH + H+ (R00714, EC 1.2.1.16, 1.2.1.79). Catalysed by succinate-semialdehyde dehydrogenase / glutarate-semialdehyde dehydrogenase: gabD.
- L-Glutamate <=> Ammonia + 2-Oxoglutarate. L-Glutamate + NAD+ + H2O <=> 2-Oxoglutarate + Ammonia + NADH + H+ (R00243, EC 1.4.1.3). Catalysed by glutamate dehydrogenase (NAD(P)+): gdhA (OTERR_20850).
- L-Glutamate <=> Ammonia + 2-Oxoglutarate. L-Glutamate + NADP+ + H2O <=> 2-Oxoglutarate + Ammonia + NADPH + H+ (R00248, EC 1.4.1.13, 1.4.1.3, 1.4.1.4). Catalysed by glutamate dehydrogenase (NAD(P)+): gdhA; glutamate dehydrogenase (NADP+): gdhA (OTERR_23370); glutamate synthase (NADPH) large chain: gltB (OTERR_03260); glutamate synthase (NADPH) small chain: gltD (OTERR_03270).
- L-Glutamine + 2-Oxoglutarate => L-Glutamate. 2 L-Glutamate + NADP+ <=> L-Glutamine + 2-Oxoglutarate + NADPH + H+ (R00114, EC 1.4.1.13). Catalysed by glutamate synthase (NADPH) large chain: gltB; glutamate synthase (NADPH) small chain: gltD.
- L-Glutamine => Ammonia + L-Glutamate. L-Glutamine + H2O <=> L-Glutamate + Ammonia (R00256, EC 6.3.5.5). Catalysed by carbamoyl-phosphate synthase large subunit: carB (OTERR_10850); carbamoyl-phosphate synthase small subunit: carA (OTERR_10840).
- L-Glutamine => Carbamoyl phosphate. 2 ATP + L-Glutamine + HCO3- + H2O <=> 2 ADP + Orthophosphate + L-Glutamate + Carbamoyl phosphate (R00575, EC 6.3.5.5). Catalysed by carbamoyl-phosphate synthase large subunit: carB; carbamoyl-phosphate synthase small subunit: carA.
- L-Glutamine => D-Glucosamine 6-phosphate. L-Glutamine + D-Fructose 6-phosphate <=> L-Glutamate + D-Glucosamine 6-phosphate (R00768, EC 2.6.1.16). Catalysed by glutamine---fructose-6-phosphate transaminase (isomerizing): glmS (OTERR_03310).
- L-Glutamine => 5-Phosphoribosylamine. 5-Phosphoribosylamine + Diphosphate + L-Glutamate <=> L-Glutamine + 5-Phospho-alpha-D-ribose 1-diphosphate + H2O (R01072, EC 2.4.2.14). Catalysed by amidophosphoribosyltransferase: purF (OTERR_10430).
- (S)-1-Pyrroline-5-carboxylate <=> L-Glutamate. (S)-1-Pyrroline-5-carboxylate + NAD+ + 2 H2O <=> L-Glutamate + NADH + H+ (R00707, EC 1.2.1.88). Catalysed by RHH-type transcriptional regulator, proline utilization regulon repressor / proline dehydrogenase / delta 1-pyrroline-5-carboxylate dehydrogenase: putA (OTERR_09850).
- (S)-1-Pyrroline-5-carboxylate <=> L-Glutamate. (S)-1-Pyrroline-5-carboxylate + NADP+ + 2 H2O <=> L-Glutamate + NADPH + H+ (R00708, EC 1.2.1.88). Catalysed by RHH-type transcriptional regulator, proline utilization regulon repressor / proline dehydrogenase / delta 1-pyrroline-5-carboxylate dehydrogenase: putA.
- L-Alanine <=> Pyruvate. L-Alanine + 2-Oxoglutarate <=> Pyruvate + L-Glutamate (R00258, EC 2.6.1.2). Catalysed by alanine-synthesizing transaminase: alaT (OTERR_15210).
- L-Aspartate => Oxaloacetate. L-Aspartate + H2O + Oxygen <=> Oxaloacetate + Ammonia + Hydrogen peroxide (R00357, EC 1.4.3.16). Catalysed by L-aspartate oxidase: nadB (OTERR_16650).
- L-Asparagine => L-Aspartate. L-Asparagine + H2O <=> L-Aspartate + Ammonia (R00485, EC 3.5.1.1). Catalysed by L-asparaginase: ansB2 (OTERR_17450).
- L-Aspartate => Fumarate. L-Aspartate <=> Fumarate + Ammonia (R00490, EC 4.3.1.1). Catalysed by aspartate ammonia-lyase: aspA (OTERR_24680).
- L-Aspartate <=> L-Asparagine. ATP + L-Aspartate + L-Glutamine + H2O <=> AMP + Diphosphate + L-Asparagine + L-Glutamate (R00578, EC 6.3.5.4). Catalysed by asparagine synthase (glutamine-hydrolysing): asnB (OTERR_19060).
- L-Aspartate => N6-(1,2-Dicarboxyethyl)-AMP. GTP + IMP + L-Aspartate <=> GDP + Orthophosphate + N6-(1,2-Dicarboxyethyl)-AMP (R01135, EC 6.3.4.4). Catalysed by adenylosuccinate synthase: purA (OTERR_18720).
- N6-(1,2-Dicarboxyethyl)-AMP => Fumarate. N6-(1,2-Dicarboxyethyl)-AMP <=> Fumarate + AMP (R01083, EC 4.3.2.2). Catalysed by adenylosuccinate lyase: purB (OTERR_21200).
- L-Aspartate => N-Carbamoyl-L-aspartate. Carbamoyl phosphate + L-Aspartate <=> Orthophosphate + N-Carbamoyl-L-aspartate (R01397, EC 2.1.3.2). Catalysed by aspartate carbamoyltransferase catalytic subunit: pyrB (OTERR_29060).
- L-Aspartate => N-(L-Arginino)succinate. ATP + L-Citrulline + L-Aspartate <=> AMP + Diphosphate + N-(L-Arginino)succinate (R01954, EC 6.3.4.5). Catalysed by argininosuccinate synthase: argG (OTERR_21250).
- N-(L-Arginino)succinate => Fumarate. N-(L-Arginino)succinate <=> Fumarate + L-Arginine (R01086, EC 4.3.2.1). Catalysed by argininosuccinate lyase: argH (OTERR_05850).
